A KEGG organism pathway
Organism: Woronichinia naegeliana (Prokaryotes > Bacteria > Cyanobacteriota > Woronichinia)
Genes are placed on KEGG's reference pathway by orthology. The organism may not use every step.

[Reaction sequence 1]
Step 1: D-Glucose 1-phosphate => dTDP-glucose. dTTP + D-Glucose 1-phosphate <=> Diphosphate + dTDP-glucose (R02328, EC 2.7.7.24). Catalysed by glucose-1-phosphate thymidylyltransferase: KA717_06010.
Step 2: dTDP-glucose => dTDP-4-oxo-6-deoxy-D-glucose. dTDP-glucose <=> dTDP-4-oxo-6-deoxy-D-glucose + H2O (R06513, EC 4.2.1.46). Catalysed by dTDP-glucose 4,6-dehydratase: rfbB (KA717_06005).
Step 3: dTDP-4-oxo-6-deoxy-D-glucose <=> dTDP-4-dehydro-beta-L-rhamnose (R06514, EC 5.1.3.13). Catalysed by dTDP-4-dehydrorhamnose 3,5-epimerase: rfbC (KA717_37360), rfbC (KA717_39910).
Step 4: dTDP-4-dehydro-beta-L-rhamnose => dTDP-L-rhamnose. dTDP-L-rhamnose + NADP+ <=> dTDP-4-dehydro-beta-L-rhamnose + NADPH + H+ (R02777, EC 1.1.1.133). Catalysed by dTDP-4-dehydrorhamnose reductase: rfbD (KA717_34950).

[Reaction sequence 2]
Step 1: GDP-mannose => GDP-4-dehydro-6-deoxy-D-mannose. GDP-mannose <=> GDP-4-dehydro-6-deoxy-D-mannose + H2O (R00888, EC 4.2.1.47). Catalysed by GDPmannose 4,6-dehydratase: KA717_00655, gmd (KA717_05400).
Step 2: GDP-4-dehydro-6-deoxy-D-mannose => GDP-L-fucose. GDP-L-fucose + NADP+ <=> GDP-4-dehydro-6-deoxy-D-mannose + NADPH + H+ (R05692, EC 1.1.1.271). Catalysed by GDP-L-fucose synthase: KA717_05395.

[Reaction sequence 3 (genes listed for only part of it)]
Step 1: D-Glucose 1-phosphate <=> CDP-glucose. CTP + D-Glucose 1-phosphate <=> Diphosphate + CDP-glucose (R00956, EC 2.7.7.33). Catalysed by glucose-1-phosphate cytidylyltransferase: rfbF (KA717_37345).
Step 2: CDP-glucose => CDP-4-dehydro-6-deoxy-D-glucose. CDP-glucose <=> CDP-4-dehydro-6-deoxy-D-glucose + H2O (R02426, EC 4.2.1.45). Catalysed by CDP-glucose 4,6-dehydratase: rfbG (KA717_37350).
Step 3: CDP-4-dehydro-6-deoxy-D-glucose => CDP-4-dehydro-3,6-dideoxy-D-glucose. Reaction R03391 or R03392. No gene is listed for this step.
Step 4: CDP-4-dehydro-3,6-dideoxy-D-glucose => CDP-abequose. Reaction R08711. No gene is listed for this step.

[Further reactions]
  UDP-glucose => UDP-glucuronate. UDP-glucose + H2O + 2 NAD+ <=> UDP-glucuronate + 2 NADH + 2 H+ (R00286, EC 1.1.1.22). Catalysed by UDPglucose 6-dehydrogenase: KA717_17210.
  dTDP-4-oxo-6-deoxy-D-glucose => dTDP-4-amino-4,6-dideoxy-D-galactose. dTDP-4-amino-4,6-dideoxy-D-galactose + 2-Oxoglutarate <=> dTDP-4-oxo-6-deoxy-D-glucose + L-Glutamate (R04438, EC 2.6.1.59). Catalysed by dTDP-4-amino-4,6-dideoxygalactose transaminase: rffA (KA717_37515).
  UDP-N-acetyl-alpha-D-glucosamine <=> UDP-N-acetyl-D-mannosamine (R00420, EC 5.1.3.14). Catalysed by UDP-N-acetylglucosamine 2-epimerase (non-hydrolysing): wecB (KA717_11565).
  D-Mannose 1-phosphate <=> GDP-mannose. GTP + D-Mannose 1-phosphate <=> Diphosphate + GDP-mannose (R00885, EC 2.7.7.13). Catalysed by mannose-1-phosphate guanylyltransferase: KA717_07585.
  N-Acetyl-alpha-D-glucosamine 1-phosphate => UDP-N-acetyl-alpha-D-glucosamine. UTP + N-Acetyl-alpha-D-glucosamine 1-phosphate <=> Diphosphate + UDP-N-acetyl-alpha-D-glucosamine (R00416, EC 2.7.7.23). Catalysed by bifunctional UDP-N-acetylglucosamine pyrophosphorylase / glucosamine-1-phosphate N-acetyltransferase: glmU (KA717_24620).

[Other genes on the map]
  galE (KA717_10710): UDP-glucose 4-epimerase GalE [K01784; EC 5.1.3.2]
  galE (KA717_37560): UDP-glucose 4-epimerase GalE [K01784; EC 5.1.3.2]
  KA717_37155: NAD-dependent epimerase [K08679; EC 5.1.3.6]
  KA717_37490: NAD-dependent epimerase [K08679; EC 5.1.3.6]
  KA717_03550: phosphomannose isomerase type II C-terminal cupin domain [K01809; EC 5.3.1.8]
  KA717_31665: cupin domain-containing protein [K01809; EC 5.3.1.8]

[Compounds on the reference map, across all species]
UDP-glucose; UDP-N-acetyl-alpha-D-glucosamine; UDP-alpha-D-galactose; D-Fructose 6-phosphate; GDP-mannose; D-Glucose 1-phosphate; CMP-N-acetylneuraminate; UDP-glucuronate; UDP-N-acetyl-D-galactosamine; N-Acetylneuraminate; D-Mannose 6-phosphate; GDP-L-fucose; CDP-glucose; UDP-D-galacturonate; D-Mannose 1-phosphate; N-Acetyl-D-mannosamine; dTDP-4-dehydro-beta-L-rhamnose; dTDP-glucose; UDP-N-acetyl-D-mannosamine; CDP-4-dehydro-6-deoxy-D-glucose; GDP-4-dehydro-6-deoxy-D-mannose; CDP-abequose; UDP-L-iduronate; GDP-6-deoxy-D-talose; GDP-6-deoxy-D-mannose; dTDP-6-deoxy-beta-L-talose; dTDP-L-rhamnose; CDP-3,6-dideoxy-D-glucose; CDP-3,6-dideoxy-D-mannose; UDP-alpha-D-galactofuranose; dTDP-4-amino-4,6-dideoxy-D-glucose; CDP-4-dehydro-3,6-dideoxy-D-glucose; dTDP-4-amino-4,6-dideoxy-D-galactose; N-Acetyl-alpha-D-glucosamine 1-phosphate; UDP-N-acetyl-2-amino-2-deoxy-D-glucuronate; UDP-2-acetamido-4-dehydro-2,6-dideoxyglucose; UDP-2-acetamido-4-amino-2,4,6-trideoxy-alpha-D-glucose; dTDP-4-acetamido-4,6-dideoxy-D-glucose; UDP-N-acetyl-D-mannosaminouronate; dTDP-D-fucose; dTDP-4-oxo-6-deoxy-D-glucose; dTDP-3-oxo-6-deoxy-D-glucose; dTDP-3-amino-3,6-dideoxy-D-glucose; UDP-N-acetyl-D-galactosaminuronic acid; CDP-4-dehydro-3,6-dideoxy-D-glucose epimer; CDP-ascarylose; UDP-2,3-diacetamido-2,3-dideoxy-alpha-D-glucuronate; UDP-2,3-diacetamido-2,3-dideoxy-alpha-D-mannuronate; UDP-2-acetamido-2,6-dideoxy-beta-L-arabino-hexos-4-ulose; dTDP-3-amino-3,6-dideoxy-alpha-D-galactopyranose; dTDP-3-dehydro-6-deoxy-alpha-D-galactopyranose; UDP-4-amino-4,6-dideoxy-N-acetyl-beta-L-altrosamine; UDP-2,4-bis(acetamido)-2,4,6-trideoxy-beta-L-altropyranose; 2,4-Bis(acetamido)-2,4,6-trideoxy-beta-L-altropyranose; Pseudaminic acid; CMP-pseudaminic acid; dTDP-3-acetamido-3,6-dideoxy-alpha-D-galactopyranose; UDP-2-acetamido-3-amino-2,3-dideoxy-alpha-D-glucuronate; UDP-2-acetamido-2-deoxy-alpha-D-ribo-hex-3-uluronate; dTDP-4-acetamido-4,6-dideoxy-alpha-D-galactose; GDP-4-dehydro-3,6-dideoxy-alpha-D-mannose; GDP-beta-L-colitose; GDP-4-amino-4,6-dideoxy-alpha-D-mannose; GDP-4-acetamido-4,6-dideoxy-alpha-D-mannose; dTDP-alpha-D-fucofuranose; UDP-2-acetamido-2,6-dideoxy-beta-L-talose; UDP-2-acetamido-2,6-dideoxy-beta-L-lyxo-4-hexulose; UDP-N-acetyl-beta-L-fucosamine; UDP-2-acetamido-2-deoxy-alpha-D-galacturonamide; UDP-2,3-dideoxy-2-acetamido-3-acetamidino-alpha-D-mannuronic acid; UDP-2-acetamido-4-(D-alanylamino)-2,4,6-trideoxy-alpha-D-glucopyranose; UDP-2-acetamido-4-(D-alanylamino)-2,4,6-trideoxy-alpha-D-mannopyranose; 2-Acetamido-4-(D-alanylamino)-2,4,6-trideoxy-D-mannopyranose; 5-N-Acetyl-7-N-(D-alanyl)-legionaminic acid; CMP-5-N-acetyl-7-N-(D-alanyl)-legionaminic acid; UDP-2,4-diacetamido-2,4,6-trideoxy-beta-L-idose; UDP-2,4-diacetamido-2,4,6-trideoxy-beta-L-gulose; 2,4-Diacetamido-2,4,6-trideoxy-beta-L-gulose; 5,7-Diacetamido-3,5,7,9-tetradeoxy-L-glycero-D-galacto-non-2-ulosonic acid; CMP-5,7-diacetamido-3,5,7,9-tetradeoxy-L-glycero-D-galacto-non-2-ulosonic acid; dTDP-3-acetamido-3,6-dideoxy-alpha-D-glucose; UDP-2-acetamido-2,6-dideoxy-beta-L-mannose; UDP-2-acetamido-2,6-dideoxy-beta-L-glucose; UDP-2-acetamido-2,6-dideoxy-alpha-D-galactose; UDP-2-acetamido-2,6-dideoxy-alpha-D-glucose; UDP-2,6-dideoxy-2-acetamidino-beta-L-galactose; UDP-4-amino-4,6-dideoxy-N-acetyl-beta-L-idosamine; GDP-N-formyl-alpha-D-perosamine; UDP-2-acetamido-4-amino-2,4,6-trideoxy-D-galactose; UDP-2-acetamido-2-deoxy-L-altruronic acid

Name of this pathway: O-Antigen nucleotide sugar biosynthesis - Woronichinia naegeliana
KEGG pathway wna00541
Class: Metabolism > Glycan biosynthesis and metabolism

The O-antigen is a repetitive glycan polymer with a repeat unit of two to six sugar residues, and comprises the outermost and immunogenic domain of the lipopolysaccharide (map00540). Most of the sugar residues are derived from nucleotide sugars and the genes for their biosynthesis seem to be well conserved among Gram-negative bacterial species. They include UDP-sugars synthesized from Glc-1P via UDP-Glc or from GlcNAc-1P via UDP-GlcNAc, GDP-sugars synthesized from Fru-6P via GDP-Man, and dTDP-sugars and CDP-sugars synthesized from Glc-1P via dTDP-Glc and CDP-Glc, respectively. CMP-sugars are also synthesized from UDP-GlcNAc. The O-antigen nucleotide sugar biosynthesis genes often form gene clusters with glycosyltransferase genes and other processing genes such as for translocation and polymerization.

[Modules complete in this genome]
  dTDP-L-Rha biosynthesis, Glc-1P => dTDP-L-Rha (M00793)
  GDP-L-Fuc biosynthesis, GDP-Man => GDP-L-Fuc (M01016)

[Related pathways]
  Amino sugar and nucleotide sugar metabolism
